# Protein biosynthesis > ribosome biogenesis > small ribosomal subunit (SSU) > SSU processome > pre-40S ribosomal subunit nuclear assembly > MPP10 module > assembly factor (Imp3)

Organism: Beta vulgaris subsp. vulgaris
Source: MapMan bin assignment (MapMan store resource 534)

Genes assigned to this bin (1):
- bv2_028220_zzre

Identifier: 17.1.3.2.1.1.1
Parent bin: Protein biosynthesis > ribosome biogenesis > small ribosomal subunit (SSU) > SSU processome > pre-40S ribosomal subunit nuclear assembly > MPP10 module
